Streptococcus thermophilus MN-BM-A01
====================================

Carbohydrate-active enzymes of this genome, by CAZy family (locus or protein name [GenBank protein]).
Taxonomy ID: 1308
Lineage: cellular organisms; Bacteria; Bacillati; Bacillota; Bacilli; Lactobacillales; Streptococcaceae; Streptococcus
Glycoside Hydrolases (GH) in 20 proteins; GlycosylTransferases (GT) in 27 proteins; Carbohydrate Esterases (CE) in 2 proteins; Carbohydrate-Binding Modules (CBM) in 2 proteins

GH1
  AMD33_03365 (fragment) [ALD16877.1]
  AMD33_03370 (fragment) [ALD16878.1]
  AMD33_03360 (fragment) [ALD16876.1]
GH2
  AMD33_05625 [ALD17259.1]
GH13
  AMD33_07940 (fragment) [ALD17661.1]
  AMD33_06275 [ALD17369.1]
  AMD33_03480 (fragment) [ALD16897.1]
  AMD33_03470 (fragment) [ALD16895.1]
  AMD33_03475 (fragment) [ALD16896.1]
  AMD33_07945 (fragment) [ALD17662.1]
GH23
  AMD33_02730 [ALD16776.1]
GH25
  AMD33_02455 [ALD16728.1]
  AMD33_03460 (fragment) [ALD16894.1]
GH32
  AMD33_07190 [ALD17536.1]
GH66
  AMD33_09595 (fragment) [ALD17897.1]
GH73
  AMD33_04100 [ALD17000.1]
  AMD33_01505 [ALD16560.1]
  AMD33_09355 [ALD17871.1]
GH77
  AMD33_03525 [ALD16904.1]
GHnc
  AMD33_08530 [ALD17764.1]
GT2
  AMD33_03320 (fragment) [ALD16871.1]
  AMD33_05970 [ALD17317.1]
  AMD33_05960 [ALD17315.1]
  AMD33_03240 [ALD16858.1]
  AMD33_06000 [ALD17323.1]
  AMD33_03245 [ALD16859.1]
  AMD33_03315 (fragment) [ALD16870.1]
  AMD33_05945 [ALD17312.1]
  AMD33_05985 [ALD17320.1]
GT2+GT8
  AMD33_05545 [ALD17247.1]
GT4
  AMD33_03340 (fragment) [ALD16873.1]
  AMD33_02905 [ALD16808.1]
  AMD33_03195 (fragment) [ALD16855.1]
  AMD33_01840 [ALD16618.1]
  AMD33_05965 [ALD17316.1]
  AMD33_03215 [ALD16857.1]
  AMD33_01835 [ALD16617.1]
  AMD33_03255 [ALD16860.1]
  AMD33_01120 [ALD16491.1]
  AMD33_06710 (fragment) [ALD17450.1]
GT8
  AMD33_01125 [ALD16492.1]
GT28
  AMD33_02610 [ALD16753.1]
GT35
  AMD33_03530 [ALD16905.1]
GT51
  AMD33_00130 [ALD16328.1]
GT119
  AMD33_01455 [ALD17953.1]
  AMD33_04775 [ALD17111.1]
CE4
  AMD33_06390 (fragment) [ALD17391.1]
CE9
  AMD33_01525 [ALD17955.1]
CBM50
  AMD33_08535 [ALD17765.1]
  AMD33_01250 [ALD16512.1]